Organism: Rattus norvegicus (translated from human by orthology)

Regulation collected from pathway and interaction resources:
1. Signalling regulators without a cited paper, each activates [this gene product]: A6JCB2, Fdps, Fyn, Slk [KEGG]
2. Wt1 induces transcription of [this gene product] [DoRothEA-A, ExTRI, RegNetwork, TFactS, TRED, TRRUST, DoRothEA confidence A; PMID 11502835, 8622864, 9626060]
3. Foxo1 (Forkhead box protein O1) induces transcription of [this gene product] [ExTRI, NTNU.Curated; PMID 21423212, 23705021]
4. A0A0G2JSI8 induces transcription of [this gene product] [ExTRI, TRRUST, DoRothEA confidence D; PMID 23318417]
5. A6KQK1 induces transcription of [this gene product] [SIGNOR; PMID 25899830]
6. Nr5a1 (Steroidogenic factor 1) represses transcription of [this gene product] [TRRUST, DoRothEA confidence D; PMID 17566092]
7. Pawr induces transcription of [this gene product] [TRRUST; PMID 11502835]
8. Tp53 (Cellular tumor antigen p53) induces transcription of [this gene product] [ExTRI, HTRI, HTRIdb, DoRothEA confidence D; PMID 18418052]
9. Binding partners, no direction known: A0A8I6G4B8 [HPRD, SPIKE; PMID 10084601, 16189514]; A6K0P9 [HuRI, IntAct; PMID 21653829, 32296183]; Fbln1 [HPRD, Lit-BM-17, SPIKE; PMID 9927660, 16713569]; Ins1 [HPRD, SPIKE; PMID 10084601, 16189514]; S100a4 [HINT, HPRD, Lit-BM-17; PMID 12147716, 14606958]

Target: Ccn3
Identifier: Q9QZQ5
Protein name: CCN family member 3